Pathway: Propanoate metabolism - Gluconobacter japonicus
KEGG pathway gjo00640
Organism: Gluconobacter japonicus (Prokaryotes > Bacteria > Alphaproteobacteria > Gluconobacter)
Derived from the reference map by orthology, which does not show that the pathway is active here.
Only part of this genome's gene assignments is listed here.
Class: Metabolism > Carbohydrate metabolism

## Reactions
  Propanoyl-CoA <=> Propionyladenylate. Propionyladenylate + CoA <=> AMP + Propanoyl-CoA (R00926, EC 6.2.1.1). Catalysed by acetyl-CoA synthetase: acs (ACQW08_07455).
  Propionyladenylate <=> Propanoate. ATP + Propanoate <=> Diphosphate + Propionyladenylate (R01354, EC 6.2.1.1). Catalysed by acetyl-CoA synthetase: acs.
  Enzyme N6-(dihydrolipoyl)lysine => Enzyme N6-(lipoyl)lysine. Enzyme N6-(dihydrolipoyl)lysine + NAD+ <=> Enzyme N6-(lipoyl)lysine + NADH + H+ (R07618, EC 1.8.1.4). Catalysed by dihydrolipoyl dehydrogenase: lpdA (ACQW08_05030).
  Acetyl-CoA => Malonyl-CoA. ATP + Acetyl-CoA + HCO3- <=> ADP + Orthophosphate + Malonyl-CoA (R00742, EC 6.4.1.2). Catalysed by acetyl-CoA carboxylase, biotin carboxylase subunit: accC (ACQW08_01530); acetyl-CoA carboxylase carboxyl transferase subunit beta: accD (ACQW08_11925).
